L-arginine degradation via ADI pathway in Martinezella jaguaris

Class: Amino-acid degradation. Proteins placed by automatic annotation (unreviewed entries).

Sub-pathway: carbamoyl phosphate from L-arginine
Step 1 of 2: arginine deiminase (EC 3.5.3.6). Genes: arcA (CCGE525_33995, A0A387FZ88)
  L-arginine + H2O = L-citrulline + NH4(+) [RHEA:19597]
